A KEGG organism pathway
Organism: Niallia tiangongensis (Prokaryotes > Bacteria > Bacilli > Niallia)
Projected from a reference pathway through KEGG orthologs, so not all of it need apply to this organism.

Reactions:
Chloroacetic acid => Glycolate. Chloroacetic acid + H2O <=> Glycolate + Hydrochloric acid (R05287, EC 3.8.1.2). Catalysed by 2-haloacid dehalogenase: AB3U99_01500.
4-Chlorocatechol => 5-Chloro-2-hydroxymuconic semialdehyde. 4-Chlorocatechol + Oxygen <=> 5-Chloro-2-hydroxymuconic semialdehyde (R05406, EC 1.13.11.2). Catalysed by catechol 2,3-dioxygenase: AB3U99_03225.

Name of this pathway: Chlorocyclohexane and chlorobenzene degradation - Niallia tiangongensis
KEGG pathway ntgc00361
Class: Metabolism > Xenobiotics biodegradation and metabolism
